A KEGG organism pathway
Organism: Faucicola osloensis (Prokaryotes > Bacteria > other Gammaproteobacteria > Faucicola)
Genes are placed on KEGG's reference pathway by orthology. The organism may not use every step.

## Reaction sequence 1
Step 1: Acetyl-CoA + Oxaloacetate <=> Citrate. Citrate + CoA <=> Acetyl-CoA + H2O + Oxaloacetate (R00351, EC 2.3.3.1, 2.3.3.5). Catalysed by citrate synthase: gltA (AXE82_05650); 2-methylcitrate synthase: AXE82_02420.
Step 2: Citrate <=> Isocitrate. Citrate <=> cis-Aconitate + H2O (R01325, EC 4.2.1.3). Catalysed by aconitate hydratase 2 / 2-methylisocitrate dehydratase: AXE82_02100. Then: Isocitrate <=> cis-Aconitate + H2O (R01900, EC 4.2.1.3). Catalysed by aconitate hydratase 2 / 2-methylisocitrate dehydratase: AXE82_02100. Alternatively: Citrate <=> Isocitrate (R01324, EC 4.2.1.3). Catalysed by aconitate hydratase 2 / 2-methylisocitrate dehydratase: AXE82_02100.
Step 3: Isocitrate => 2-Oxoglutarate. Isocitrate + NADP+ <=> Oxalosuccinate + NADPH + H+ (R01899, EC 1.1.1.42). Catalysed by isocitrate dehydrogenase: AXE82_02625. Then: Oxalosuccinate <=> 2-Oxoglutarate + CO2 (R00268, EC 1.1.1.42). Catalysed by isocitrate dehydrogenase: AXE82_02625. Alternatively: Isocitrate + NADP+ <=> 2-Oxoglutarate + CO2 + NADPH + H+ (R00267, EC 1.1.1.42). Catalysed by isocitrate dehydrogenase: AXE82_02625.
Step 4: 2-Oxoglutarate + Enzyme N6-(lipoyl)lysine => [Dihydrolipoyllysine-residue succinyltransferase] S-succinyldihydrolipoyllysine. 2-Oxoglutarate + Thiamin diphosphate <=> 3-Carboxy-1-hydroxypropyl-ThPP + CO2 (R00621, EC 1.2.4.2). Catalysed by 2-oxoglutarate dehydrogenase E1 component: AXE82_05625. Then: 3-Carboxy-1-hydroxypropyl-ThPP + Enzyme N6-(lipoyl)lysine <=> [Dihydrolipoyllysine-residue succinyltransferase] S-succinyldihydrolipoyllysine + Thiamin diphosphate (R03316, EC 1.2.4.2). Catalysed by 2-oxoglutarate dehydrogenase E1 component: AXE82_05625. Alternatively: 2-Oxoglutarate + Enzyme N6-(lipoyl)lysine <=> [Dihydrolipoyllysine-residue succinyltransferase] S-succinyldihydrolipoyllysine + CO2 (R01700, EC 1.2.4.2). Catalysed by 2-oxoglutarate dehydrogenase E1 component: AXE82_05625.
Step 5: [Dihydrolipoyllysine-residue succinyltransferase] S-succinyldihydrolipoyllysine <=> Succinyl-CoA + Enzyme N6-(dihydrolipoyl)lysine. Succinyl-CoA + Enzyme N6-(dihydrolipoyl)lysine <=> CoA + [Dihydrolipoyllysine-residue succinyltransferase] S-succinyldihydrolipoyllysine (R02570, EC 2.3.1.61). Catalysed by 2-oxoglutarate dehydrogenase E2 component (dihydrolipoamide succinyltransferase): AXE82_05620.
Step 6: Enzyme N6-(dihydrolipoyl)lysine <=> Enzyme N6-(lipoyl)lysine. Enzyme N6-(dihydrolipoyl)lysine + NAD+ <=> Enzyme N6-(lipoyl)lysine + NADH + H+ (R07618, EC 1.8.1.4). Catalysed by dihydrolipoyl dehydrogenase: AXE82_05615.
Step 7: Succinyl-CoA <=> Succinate. ATP + Succinate + CoA <=> ADP + Orthophosphate + Succinyl-CoA (R00405, EC 6.2.1.5). Catalysed by succinyl-CoA synthetase alpha subunit: AXE82_05605; succinyl-CoA synthetase beta subunit: sucC (AXE82_05610).
Step 8: Succinate <=> Fumarate. Quinone + Succinate <=> Hydroquinone + Fumarate (R02164, EC 1.3.5.1). Catalysed by succinate dehydrogenase flavoprotein subunit: AXE82_05635; succinate dehydrogenase iron-sulfur subunit: sdhB (AXE82_05630); succinate dehydrogenase cytochrome b subunit: AXE82_05645; succinate dehydrogenase membrane anchor subunit: AXE82_05640.
Step 9: Fumarate <=> (S)-Malate. (S)-Malate <=> Fumarate + H2O (R01082, EC 4.2.1.2). Catalysed by fumarate hydratase, class I: AXE82_09815; fumarate hydratase, class II: AXE82_08035.
Step 10: (S)-Malate <=> Oxaloacetate. (S)-Malate + NAD+ <=> Oxaloacetate + NADH + H+ (R00342, EC 1.1.1.37). Catalysed by malate dehydrogenase: AXE82_03975.

## Reaction sequence 2
Step 1: Pyruvate + Thiamin diphosphate => 2-(alpha-Hydroxyethyl)thiamine diphosphate. Pyruvate + Thiamin diphosphate <=> 2-(alpha-Hydroxyethyl)thiamine diphosphate + CO2 (R00014, EC 1.2.4.1). Catalysed by pyruvate dehydrogenase E1 component: aceE (AXE82_01380).
Step 2: 2-(alpha-Hydroxyethyl)thiamine diphosphate + Enzyme N6-(lipoyl)lysine <=> [Dihydrolipoyllysine-residue acetyltransferase] S-acetyldihydrolipoyllysine + Thiamin diphosphate (R03270, EC 1.2.4.1). Catalysed by pyruvate dehydrogenase E1 component: aceE.
Step 3: [Dihydrolipoyllysine-residue acetyltransferase] S-acetyldihydrolipoyllysine <=> Acetyl-CoA + Enzyme N6-(dihydrolipoyl)lysine. Acetyl-CoA + Enzyme N6-(dihydrolipoyl)lysine <=> CoA + [Dihydrolipoyllysine-residue acetyltransferase] S-acetyldihydrolipoyllysine (R02569, EC 2.3.1.12). Catalysed by pyruvate dehydrogenase E2 component (dihydrolipoyllysine-residue acetyltransferase): AXE82_01385.
- Alternative to steps 1-3: Pyruvate => Acetyl-CoA. Pyruvate + CoA + NAD+ <=> Acetyl-CoA + CO2 + NADH + H+ (R00209, EC 1.2.1.104). Catalysed by pyruvate dehydrogenase E1 component: aceE; dihydrolipoyl dehydrogenase: AXE82_05615; pyruvate dehydrogenase E2 component (dihydrolipoyllysine-residue acetyltransferase): AXE82_01385.
Step 4: Enzyme N6-(dihydrolipoyl)lysine <=> Enzyme N6-(lipoyl)lysine. Reaction R07618 (AXE82_05615), as in step 6 of reaction sequence 1.

This pathway is Citrate cycle (TCA cycle) - Faucicola osloensis.
KEGG pathway mos00020
Class: Metabolism > Carbohydrate metabolism

The citrate cycle (TCA cycle, Krebs cycle) is an important aerobic pathway for the final steps of the oxidation of carbohydrates and fatty acids. The cycle starts with acetyl-CoA, the activated form of acetate, derived from glycolysis and pyruvate oxidation for carbohydrates and from beta oxidation of fatty acids. The two-carbon acetyl group in acetyl-CoA is transferred to the four-carbon compound of oxaloacetate to form the six-carbon compound of citrate. In a series of reactions two carbons in citrate are oxidized to CO2 and the reaction pathway supplies NADH for use in the oxidative phosphorylation and other metabolic processes. The pathway also supplies important precursor metabolites including 2-oxoglutarate. At the end of the cycle the remaining four-carbon part is transformed back to oxaloacetate. According to the genome sequence data, many organisms seem to lack genes for the full cycle, but contain genes for specific segments.

## Modules complete in this genome
- Citrate cycle, first carbon oxidation, oxaloacetate => 2-oxoglutarate (M00010)
- Citrate cycle, second carbon oxidation, 2-oxoglutarate => oxaloacetate (M00011)
- Citrate cycle (TCA cycle, Krebs cycle) (M00009)
- Pyruvate oxidation, pyruvate => acetyl-CoA (M00307)
- Methylcitrate cycle (M00982)
